Protein homeostasis > autophagy > phagophore expansion > ATG8/12-activating E1 protein (ATG7)
Magnolia biondii, MapMan bin assignment (PLAZA 5.0)

Identifier: 19.3.3.2
Parent bin: Protein homeostasis > autophagy > phagophore expansion

Genes assigned to this bin (1):
- MBI06_g25992_MAGBIO
